Organism: Halioglobus maricola. Proteins placed by automatic annotation (unreviewed entries).

Sub-pathway: N(2)-acetyl-L-ornithine from L-glutamate
Step 1 of 4: amino-acid N-acetyltransferase (EC 2.3.1.1). Genes: argA (EY643_00270, A0A5P9NF69)
  L-glutamate + acetyl-CoA = N-acetyl-L-glutamate + CoA + H(+) [RHEA:24292]
Step 1 of 4: amino-acid N-acetyltransferase (EC 2.3.1.1); glutamate N-acetyltransferase (EC 2.3.1.35). Genes: argJ (EY643_04655, A0A5P9NGQ7)
  L-glutamate + acetyl-CoA = N-acetyl-L-glutamate + CoA + H(+) [RHEA:24292]
  N(2)-acetyl-L-ornithine + L-glutamate = N-acetyl-L-glutamate + L-ornithine [RHEA:15349]
Step 2 of 4: acetylglutamate kinase (EC 2.7.2.8). Genes: argB (EY643_19195, A0A5P9NPN8)
  N-acetyl-L-glutamate + ATP = N-acetyl-L-glutamyl 5-phosphate + ADP [RHEA:14629]
Step 3 of 4: N-acetyl-gamma-glutamyl-phosphate reductase (EC 1.2.1.38). Genes: argC (EY643_01945, A0A5P9NG44)
  N-acetyl-L-glutamate 5-semialdehyde + phosphate + NADP(+) = N-acetyl-L-glutamyl 5-phosphate + NADPH + H(+) [RHEA:21588]
Step 4 of 4: acetylornithine transaminase (EC 2.6.1.11). Genes: argD (EY643_15470, A0A5P9NMT7)
  N(2)-acetyl-L-ornithine + 2-oxoglutarate = N-acetyl-L-glutamate 5-semialdehyde + L-glutamate [RHEA:18049]

Sub-pathway: carbamoyl phosphate from bicarbonate
Step 1 of 1: carbamoyl-phosphate synthase (glutamine-hydrolyzing) (EC 6.3.5.5). Genes: carA (EY643_03455, A0A5P9NG74)
  hydrogencarbonate + L-glutamine + 2 ATP + H2O = carbamoyl phosphate + L-glutamate + 2 ADP + phosphate + 2 H(+) [RHEA:18633]
  L-glutamine + H2O = L-glutamate + NH4(+) [RHEA:15889]
Step 1 of 1: carbamoyl-phosphate synthase (glutamine-hydrolyzing) (EC 6.3.5.5); carbamoyl-phosphate synthase (ammonia) (EC 6.3.4.16). Genes: carB (EY643_03460, A0A5P9NG51)
  hydrogencarbonate + L-glutamine + 2 ATP + H2O = carbamoyl phosphate + L-glutamate + 2 ADP + phosphate + 2 H(+) [RHEA:18633]
  hydrogencarbonate + NH4(+) + 2 ATP = carbamoyl phosphate + 2 ADP + phosphate + 2 H(+) [RHEA:18029]

Sub-pathway: L-arginine from L-ornithine and carbamoyl phosphate
Step 2 of 3: argininosuccinate synthase (EC 6.3.4.5). Genes: argG (EY643_16255, A0A5P9NQE1)
  L-citrulline + L-aspartate + ATP = 2-(N(omega)-L-arginino)succinate + AMP + diphosphate + H(+) [RHEA:10932]
Step 3 of 3: argininosuccinate lyase (EC 4.3.2.1). Genes: argH (EY643_16470, A0A5P9NMR8)
  2-(N(omega)-L-arginino)succinate = fumarate + L-arginine [RHEA:24020]

Pathway: L-arginine biosynthesis (amino-acid biosynthesis) in Halioglobus maricola.
